Pathway: Alanine, aspartate and glutamate metabolism - Thermosynechococcus sichuanensis
KEGG pathway tsq00250
Organism: Thermosynechococcus sichuanensis (Prokaryotes > Bacteria > Cyanobacteriota > Thermosynechococcus)
Genes are placed on KEGG's reference pathway by orthology. The organism may not use every step.
Only part of this genome's gene assignments is listed here.
Class: Metabolism > Amino acid metabolism

Reactions:
  L-Glutamate => L-Glutamine. ATP + L-Glutamate + Ammonia <=> ADP + Orthophosphate + L-Glutamine (R00253, EC 6.3.1.2). Catalysed by glutamine synthetase: glnA (D3A95_06265).
  L-Glutamine => Ammonia + L-Glutamate. L-Glutamine + H2O <=> L-Glutamate + Ammonia (R00256, EC 3.5.1.2, 6.3.5.5). Catalysed by carbamoyl-phosphate synthase large subunit: carB (D3A95_08935); carbamoyl-phosphate synthase small subunit: carA (D3A95_11760); phosphoribosylformylglycinamidine synthase subunit PurQ / glutaminase: purQ (D3A95_07340).
  L-Glutamine => Carbamoyl phosphate. 2 ATP + L-Glutamine + HCO3- + H2O <=> 2 ADP + Orthophosphate + L-Glutamate + Carbamoyl phosphate (R00575, EC 6.3.5.5). Catalysed by carbamoyl-phosphate synthase large subunit: carB; carbamoyl-phosphate synthase small subunit: carA.
  L-Glutamine => D-Glucosamine 6-phosphate. L-Glutamine + D-Fructose 6-phosphate <=> L-Glutamate + D-Glucosamine 6-phosphate (R00768, EC 2.6.1.16). Catalysed by glutamine---fructose-6-phosphate transaminase (isomerizing): glmS (D3A95_02160).
  (S)-1-Pyrroline-5-carboxylate <=> L-Glutamate. (S)-1-Pyrroline-5-carboxylate + NAD+ + 2 H2O <=> L-Glutamate + NADH + H+ (R00707, EC 1.2.1.88). Catalysed by RHH-type transcriptional regulator, proline utilization regulon repressor / proline dehydrogenase / delta 1-pyrroline-5-carboxylate dehydrogenase: pruA (D3A95_06600).
  (S)-1-Pyrroline-5-carboxylate <=> L-Glutamate. (S)-1-Pyrroline-5-carboxylate + NADP+ + 2 H2O <=> L-Glutamate + NADPH + H+ (R00708, EC 1.2.1.88). Catalysed by RHH-type transcriptional regulator, proline utilization regulon repressor / proline dehydrogenase / delta 1-pyrroline-5-carboxylate dehydrogenase: pruA.
  Pyruvate => L-Alanine. L-Alanine + NAD+ + H2O <=> Pyruvate + Ammonia + NADH + H+ (R00396, EC 1.4.1.1). Catalysed by alanine dehydrogenase: ald (D3A95_06910).
  L-Aspartate <=> Oxaloacetate. L-Aspartate + 2-Oxoglutarate <=> Oxaloacetate + L-Glutamate (R00355, EC 2.6.1.1). Catalysed by aspartate aminotransferase: D3A95_08785.
  L-Aspartate => Oxaloacetate. L-Aspartate + H2O + Oxygen <=> Oxaloacetate + Ammonia + Hydrogen peroxide (R00357, EC 1.4.3.16). Catalysed by L-aspartate oxidase: nadB (D3A95_12485).
  L-Aspartate <=> L-Asparagine. ATP + L-Aspartate + L-Glutamine + H2O <=> AMP + Diphosphate + L-Asparagine + L-Glutamate (R00578, EC 6.3.5.4). Catalysed by asparagine synthase (glutamine-hydrolysing): asnB (D3A95_12885).
  L-Aspartate => N-(L-Arginino)succinate. ATP + L-Citrulline + L-Aspartate <=> AMP + Diphosphate + N-(L-Arginino)succinate (R01954, EC 6.3.4.5). Catalysed by argininosuccinate synthase: D3A95_11485.
  N-(L-Arginino)succinate => Fumarate. N-(L-Arginino)succinate <=> Fumarate + L-Arginine (R01086, EC 4.3.2.1). Catalysed by argininosuccinate lyase: argH (D3A95_05510).
